Organism: Oryza sativa ssp. indica
Source: MapMan bin assignment (PLAZA 5.0)

Genes assigned to this bin (1):
- OsR498G0101005100.01

MapMan bin: Protein modification > phosphorylation > TKL protein kinase superfamily > protein kinase (RKF3)
Identifier: 18.4.1.23
Parent bin: Protein modification > phosphorylation > TKL protein kinase superfamily
